MapMan bin: Lipid metabolism > fatty acid biosynthesis > citrate shuttle > cytosolic NADP-dependent malic enzyme
Species: Populus trichocarpa
Database: MapMan bin assignment (PLAZA 5.0)
Identifier: 5.1.1.4
Parent bin: Lipid metabolism > fatty acid biosynthesis > citrate shuttle

Genes assigned to this bin (5):
LOC7461559, LOC7461931, LOC7470579, LOC7470734, LOC7476690
